CTP biosynthesis via salvage pathway in Thermosipho atlanticus DSM 15807

Class: Pyrimidine metabolism. Proteins placed by automatic annotation (unreviewed entries).

Sub-pathway: CTP from cytidine
Step 1 of 3: uridine/cytidine kinase (EC 2.7.1.48). Genes: SAMN02745199_0211 (A0A1M5QXG2)
  uridine + ATP = UMP + ADP + H(+) [RHEA:16825]
  cytidine + ATP = CMP + ADP + H(+) [RHEA:24674]
